L-phenylalanine degradation in Iodidimonas gelatinilytica

Class: Amino-acid degradation. Proteins placed by automatic annotation (unreviewed entries).

Sub-pathway: acetoacetate and fumarate from L-phenylalanine
Step 1 of 6: phenylalanine 4-monooxygenase (EC 1.14.16.1). Genes: JCM17845_11380 (A0A5A7MYJ4)
  (6R)-L-erythro-5,6,7,8-tetrahydrobiopterin + L-phenylalanine + O2 = (4aS,6R)-4a-hydroxy-L-erythro-5,6,7,8-tetrahydrobiopterin + L-tyrosine [RHEA:20273]
